EMBL GEMs Flavobacterium terrigena DSM 17934: genome-scale metabolic model of Flavobacterium terrigena DSM 17934
Built automatically with CarveMe from the RefSeq genome (Machado et al. 2018, PMID 30192979).

The model has 1321 reactions, 986 metabolites and 497 genes. Metabolites by compartment: cytosol 726, periplasm 135, extracellular space 125.
The model file names no subsystems; reactions are grouped by the subsystem or pathway that their identifiers have in BiGG, VMH, KEGG or MetaCyc, so a group may be only a fragment of its pathway.

Subsystems (reactions, genes):
- Exchange and demand reactions: 126, 0
- Cell Envelope Biosynthesis: 103, 30
- Cofactor and Prosthetic Group Biosynthesis: 100, 80
- Nucleotide Salvage Pathway: 88, 36
- Transport, Inner Membrane: 82, 21
- Glycerophospholipid metabolism: 68, 8
- Transport, Outer Membrane Porin: 59, 3
- Lipopolysaccharide Biosynthesis / Recycling: 46, 23
- Membrane Lipid Metabolism: 43, 25
- Alternate Carbon Metabolism: 41, 29
- Transport: 41, 20
- Transport, extracellular: 32, 11
- Murein Recycling: 24, 15
- Purine and Pyrimidine Biosynthesis: 23, 22
- Inorganic Ion Transport and Metabolism: 23, 12
- Transport, Outer Membrane: 21, 3
- Reactions with no subsystem: 21, 11
- Methionine Metabolism: 20, 12
- Arginine and proline metabolism: 19, 16
- Tyrosine, Tryptophan, and Phenylalanine Metabolism: 18, 18
- Lysine metabolism: 16, 8
- Glycolysis / Gluconeogenesis: 15, 17
- Cysteine Metabolism: 14, 18
- Histidine metabolism: 14, 12
- Citric Acid Cycle: 12, 13
- Threonine and Lysine Metabolism: 11, 12
- Folate Metabolism: 11, 7
- Valine, leucine, and isoleucine metabolism: 9, 5
- Aromatic Compound degradation: 9, 2
- Membrane Metabolism: 9, 0
- Amino acids and related molecules: 8, 4
- Pentose phosphate pathway: 8, 6
- 4 hydroxyphenylacetate catabolism: 7, 1
- Lipids: 7, 6
- Murein Biosynthesis: 7, 5
- Oxidative Phosphorylation: 7, 10
- Glycine and Serine Metabolism: 7, 8
- NAD Metabolism: 7, 4
- Pyruvate metabolism: 6, 3
- Alanine and Aspartate Metabolism: 6, 10
- Nitrogen metabolism: 6, 4
- Tyrosine metabolism: 5, 4
- Glutamate metabolism: 5, 5
- Nucleotide Metabolism: 4, 4
- Methylglyoxal Metabolism: 4, 5
- Pyrimidine metabolism: 4, 4
- Valine, leucine and isoleucine degradation: 4, 2
- Fatty acid synthesis: 4, 2
- Anaplerotic Reactions: 4, 5
- Vitamins and Cofactor Biosynthesis: 3, 3
- Lysine biosynthesis: 3, 2
- TCA cycle: 3, 4
- Purine metabolism: 3, 2
- Sterol Biosynthesis: 3, 1
- Fatty Acid Metabolism: 3, 0
- Central Metabolism: 3, 5
- Glycine, serine, alanine, and threonine metabolism: 3, 2
- Glyoxylate and dicarboxylate metabolism: 3, 2
- Mannan Metabolism: 3, 1
- Fatty Acid Degradation: 2, 2
- Propanoate metabolism: 2, 3
- Nucleotides and nucleic acids: 2, 2
- Nucleotides: 2, 3
- Amino Acid Metabolism: 2, 2
- Sulfur metabolism: 2, 3
- cyanophycin metabolism: 2, 2
- Folate biosynthesis: 2, 2
- Riboflavin metabolism: 2, 2
- Polyprenyl Metabolism: 2, 1
- Carbohydrates and related molecules: 2, 0
- Biomass and maintenance functions: 2, 3
- Gluconeogenesis: 2, 1
- Respiration: 2, 2
- Pentose and glucuronate interconversions: 2, 0
- Ubiquinone and other terpenoid-quinone biosynthesis: 1, 1
- Aromatic Compounds Degradation, B Ketoadipate pathway: 1, 0
- Benzoate degradation: 1, 0
- Urea cycle and metabolism of amino groups: 1, 0
- Coenzymes and prosthetic groups: 1, 1
- IMP Biosynthesis: 1, 2
- Glycerolipid metabolism: 1, 1
- Phenylalanine, tyrosine and tryptophan biosynthesis: 1, 2
- Respiratory chain: 1, 0
- ROS Detoxification: 1, 1
- Other Amino Acid Metabolism: 1, 1
- UTP/CTP de novo Synthesis: 1, 1
- Tetrahydrobiopterin: 1, 0
- Galactose metabolism: 1, 0
- Glycine, serine and threonine metabolism: 1, 0
- One carbon pool by folate: 1, 2
- Glutathione metabolism: 1, 2
- Butanoate metabolism: 1, 3
- Terpenoid backbone biosynthesis: 1, 1
- Fatty acid elongation: 1, 2
- Other: 1, 0
- Nitrite metabolism: 1, 1
- Photorespiration/Glyoxylate Degredation: 1, 0
- Homogentisate Pathway: 1, 1
- Cofactor Metabolism: 1, 0
- Glycogen and sucrose metabolism: 1, 1
- Oxidoreduction of electron transfer metabolites: 1, 0
- Phosphate and sulfur: 1, 2
- Lipopolysaccharide biosynthesis: 1, 0
- Cofactor and Prosthetic Group Metabolism: 1, 4
- ATP-driven transport: 1, 0
- Aminosugar metabolism: 1, 2
- UREA CYCLE: 1, 0

Biomass reaction Biomass reaction: 0.000215957 10-Formyltetrahydrofolate + 0.497466 L-Alanine + 0.000215957 S-Adenosyl-L-methionine + 0.286451 L-Arginine + 0.233442 L-Asparagine + 0.233442 L-Aspartate + 52.4155 ATP + 0.00504062 Calcium + 0.00504062 Chloride + 0.000557809 Coenzyme A + 9.68419e-05 Co2+ + 0.129292 CTP + 0.000686609 Cu2+ + 0.0886878 L-Cysteine + 0.0253397 DATP + 0.0261638 DCTP + 0.0261638 DGTP + 0.0253397 DTTP + 0.000215957 Flavin adenine dinucleotide oxidized + 0.00650293 Fe2+ + 0.00756142 Fe3+ + 0.254849 L-Glutamine + 0.254849 L-Glutamate + 0.59329 Glycine + 0.208303 GTP + 47.0666 H2O + 0.0917461 L-Histidine + 0.281354 L-Isoleucine + 0.189029 Potassium + 0.436303 L-Leucine + 0.332324 L-Lysine + 0.148832 L-Methionine + 0.00840103 Magnesium + 0.000215957 5,10-Methylenetetrahydrofolate + 0.000669178 Mn2+ + 9.68419e-05 Menaquinol 8 + 0.00177318 Nicotinamide adenine dinucleotide + 0.000432883 Nicotinamide adenine dinucleotide phosphate + 0.179414 L-Phenylalanine + 0.214074 L-Proline + 0.000215957 Pyridoxal 5'-phosphate + 0.000215957 Riboflavin + 0.208977 L-Serine + 0.004201 Sulfate + 0.000215957 5,6,7,8-Tetrahydrofolate + 0.000215957 Thiamine diphosphate + 0.245675 L-Threonine + 0.0550478 L-Tryptophan + 0.133541 L-Tyrosine + 0.0968419 Undecaprenyl-diphospho-N-acetylmuramoyl-(N-acetylglucosamine)-L-ala-D-glu-meso-2,6-diaminopimeloyl-D-ala-D-ala + 0.139553 UTP + 0.409798 L-Valine + 0.000330231 Zinc => 52.2462 ADP + 52.2462 H+ + 52.242 Phosphate + 0.749462 Diphosphate